# Histidine metabolism - Methylocapsa sp. D3K7
KEGG pathway medk00340
Organism: Methylocapsa sp. D3K7 (Prokaryotes > Bacteria > Alphaproteobacteria > Methylocapsa)
Projected from a reference pathway through KEGG orthologs, so not all of it need apply to this organism.
Class: Metabolism > Amino acid metabolism

Histidine biosynthesis, PRPP => histidine (module M00026, complete in this genome)
1) 5-Phospho-alpha-D-ribose 1-diphosphate <=> 1-(5-Phospho-D-ribosyl)-ATP. 1-(5-Phospho-D-ribosyl)-ATP + Diphosphate <=> ATP + 5-Phospho-alpha-D-ribose 1-diphosphate (R01071, EC 2.4.2.17). Catalysed by ATP phosphoribosyltransferase: hisG (QEV83_00455); ATP phosphoribosyltransferase regulatory subunit: QEV83_00450.
2) 1-(5-Phospho-D-ribosyl)-ATP => Phosphoribosyl-AMP. 1-(5-Phospho-D-ribosyl)-ATP + H2O <=> Phosphoribosyl-AMP + Diphosphate (R04035, EC 3.6.1.31). Catalysed by phosphoribosyl-ATP pyrophosphohydrolase: QEV83_12210.
3) Phosphoribosyl-AMP => 5-(5-Phospho-D-ribosylaminoformimino)-1-(5-phosphoribosyl)-imidazole-4-carboxamide. Phosphoribosyl-AMP + H2O <=> 5-(5-Phospho-D-ribosylaminoformimino)-1-(5-phosphoribosyl)-imidazole-4-carboxamide (R04037, EC 3.5.4.19). Catalysed by phosphoribosyl-AMP cyclohydrolase: hisI (QEV83_15565).
4) 5-(5-Phospho-D-ribosylaminoformimino)-1-(5-phosphoribosyl)-imidazole-4-carboxamide <=> N-(5'-Phospho-D-1'-ribulosylformimino)-5-amino-1-(5''-phospho-D-ribosyl)-4-imidazolecarboxamide (R04640, EC 5.3.1.16). Catalysed by phosphoribosylformimino-5-aminoimidazole carboxamide ribotide isomerase: QEV83_11750, hisA (QEV83_12220).
5) N-(5'-Phospho-D-1'-ribulosylformimino)-5-amino-1-(5''-phospho-D-ribosyl)-4-imidazolecarboxamide => D-erythro-1-(Imidazol-4-yl)glycerol 3-phosphate. N-(5'-Phospho-D-1'-ribulosylformimino)-5-amino-1-(5''-phospho-D-ribosyl)-4-imidazolecarboxamide + L-Glutamine <=> D-erythro-1-(Imidazol-4-yl)glycerol 3-phosphate + 1-(5'-Phosphoribosyl)-5-amino-4-imidazolecarboxamide + L-Glutamate (R04558, EC 4.3.2.10). Catalysed by imidazole glycerol-phosphate synthase subunit HisF: hisF (QEV83_12215); imidazole glycerol-phosphate synthase subunit HisH: hisH (QEV83_12225).
6) D-erythro-1-(Imidazol-4-yl)glycerol 3-phosphate => 3-(Imidazol-4-yl)-2-oxopropyl phosphate. D-erythro-1-(Imidazol-4-yl)glycerol 3-phosphate <=> 3-(Imidazol-4-yl)-2-oxopropyl phosphate + H2O (R03457, EC 4.2.1.19). Catalysed by imidazoleglycerol-phosphate dehydratase: hisB (QEV83_12240).
7) 3-(Imidazol-4-yl)-2-oxopropyl phosphate <=> L-Histidinol phosphate. L-Histidinol phosphate + 2-Oxoglutarate <=> 3-(Imidazol-4-yl)-2-oxopropyl phosphate + L-Glutamate (R03243, EC 2.6.1.9). Catalysed by histidinol-phosphate aminotransferase: QEV83_06255.
8) L-Histidinol phosphate => L-Histidinol. L-Histidinol phosphate + H2O <=> L-Histidinol + Orthophosphate (R03013, EC 3.1.3.15). Catalysed by histidinol-phosphatase: hisN (QEV83_06370).
9) L-Histidinol => L-Histidinal. L-Histidinol + NAD+ <=> L-Histidinal + NADH + H+ (R03012, EC 1.1.1.23). Catalysed by histidinol dehydrogenase: hisD (QEV83_04215).
10) L-Histidinal => L-Histidine. L-Histidinal + H2O + NAD+ <=> L-Histidine + NADH + H+ (R01163, EC 1.1.1.23). Catalysed by histidinol dehydrogenase: hisD.

Further reactions
* L-Glutamate + L-Cysteine => gamma-L-Glutamyl-L-cysteine. ATP + L-Glutamate + L-Cysteine <=> ADP + Orthophosphate + gamma-L-Glutamyl-L-cysteine (R00894, EC 6.3.2.2). Catalysed by glutamate---cysteine ligase: QEV83_19295.
* Imidazole-4-acetaldehyde => Imidazole-4-acetate. Imidazole-4-acetaldehyde + NAD+ + H2O <=> Imidazole-4-acetate + NADH + H+ (R04065, EC 1.2.1.3). Catalysed by aldehyde dehydrogenase (NAD+): QEV83_12355.

Modules complete in this genome
* Histidine biosynthesis, PRPP => histidine (M00026)
